MapMan bin: Cell division > meiotic recombination > meiotic double strand break initiation
Species: Glycine max
Database: MapMan bin assignment (MapMan store resource 533)
Identifier: 13.3.2
Parent bin: Cell division > meiotic recombination
Child terms with annotated genes: Cell division > meiotic recombination > meiotic double strand break initiation > meiotic topoisomerase-VI complex (8); Cell division > meiotic recombination > meiotic double strand break initiation > accessory protein (PRD1/MEI1) (1); Cell division > meiotic recombination > meiotic double strand break initiation > accessory protein (PRD2/MEI4) (2); Cell division > meiotic recombination > meiotic double strand break initiation > accessory protein (PRD3/PAIR1) (2); Cell division > meiotic recombination > meiotic double strand break initiation > accessory protein (DFO) (1)

Cell division > meiotic recombination > meiotic double strand break initiation > meiotic topoisomerase-VI complex (8):
LOC100817620, LOC100813920, LOC100812582, LOC100800543, LOC100784732, glyma.02g035500, LOC100790078, LOC100795660

Cell division > meiotic recombination > meiotic double strand break initiation > accessory protein (PRD1/MEI1) (1):
LOC100784718

Cell division > meiotic recombination > meiotic double strand break initiation > accessory protein (PRD2/MEI4) (2):
- LOC100789284 (protein MULTIPOLAR SPINDLE 1)
- LOC100795604 (protein MULTIPOLAR SPINDLE 1)

Cell division > meiotic recombination > meiotic double strand break initiation > accessory protein (PRD3/PAIR1) (2):
- LOC102660091 (putative recombination initiation defects 3)
- LOC102667739 (putative recombination initiation defects 3)

Cell division > meiotic recombination > meiotic double strand break initiation > accessory protein (DFO) (1):
glyma.18g058100
